# Coenzyme metabolism > tetrapyrrole biosynthesis > heme biosynthesis and modification

Organism: Chenopodium quinoa
Source: MapMan bin assignment (MapMan store resource 546)

Coenzyme metabolism > tetrapyrrole biosynthesis > heme biosynthesis and modification > ferrochelatase (7):
aur62011551-ra, aur62016371-ra, aur62030256-ra, aur62009171-ra, aur62010499-ra, aur62017401-ra, aur62022054-ra

Coenzyme metabolism > tetrapyrrole biosynthesis > heme biosynthesis and modification > heme oxygenase (4):
- aur62011131-ra
- aur62013356-ra
- aur62022446-ra
- aur62039316-ra

Coenzyme metabolism > tetrapyrrole biosynthesis > heme biosynthesis and modification > phytochromobilin synthase (3):
- aur62012030-ra
- aur62015366-ra
- aur62040930-ra

Coenzyme metabolism > tetrapyrrole biosynthesis > heme biosynthesis and modification > non-canonical heme oxygenase (2):
aur62032699-ra, aur62032048-ra

Identifier: 7.12.5
Parent bin: Coenzyme metabolism > tetrapyrrole biosynthesis
Child terms with annotated genes: Coenzyme metabolism > tetrapyrrole biosynthesis > heme biosynthesis and modification > ferrochelatase (7); Coenzyme metabolism > tetrapyrrole biosynthesis > heme biosynthesis and modification > heme oxygenase (4); Coenzyme metabolism > tetrapyrrole biosynthesis > heme biosynthesis and modification > phytochromobilin synthase (3); Coenzyme metabolism > tetrapyrrole biosynthesis > heme biosynthesis and modification > non-canonical heme oxygenase (2)
